2-oxoisovalerate decarboxylation to isobutanoyl-CoA in Pylaiella littoralis
Subsystem of 16bestgem Pylaiella littoralis, a genome-scale metabolic model of Pylaiella littoralis. It holds 3 reactions and 11 genes.

- isobutanoyl-CoA + an [apo BCAA dehydrogenase E2 protein] N6-dihydrolipoyl-L-lysine <-> an [apo BCAA dehydrogenase E2 protein] N6-S-[2-methylpropanoyl]dihydrolipoyl-L-lysine + CoA in the cytosol. 2-methylpropanoyl-CoA:enzyme-6-N-(dihydrolipoyl)lysine S-(2-methylpropanoyl)transferase, encoded by (P_littoralis_Contig265_96_1 and P_littoralis_Contig265_94_1) or (P_littoralis_Contig265_94_1) or (P_littoralis_Contig265_96_1).
- 3-methyl-2-oxobutanoate + a [BCAA dehydrogenase E2 protein] N6-lipoyl-L-lysine + H+ <-> an [apo BCAA dehydrogenase E2 protein] N6-S-[2-methylpropanoyl]dihydrolipoyl-L-lysine + CO2 in the cytosol. 2-keto-isovalerate dehydrogenase (lipoamide), encoded by (P_littoralis_Contig652_27_3) or (P_littoralis_Contig25_102_1) or (P_littoralis_Contig975_20_6) or (P_littoralis_Contig265_92_4) or (P_littoralis_Contig1406_6_1).
- an [apo BCAA dehydrogenase E2 protein] N6-dihydrolipoyl-L-lysine + NAD+ <-> a [BCAA dehydrogenase E2 protein] N6-lipoyl-L-lysine + NADH + H+ in the cytosol. RXN-7719, encoded by (P_littoralis_Contig627_32_1) or (P_littoralis_Contig15_174_1) or (P_littoralis_Contig57_172_1) or (P_littoralis_Contig332_42_2).